A KEGG organism pathway
Organism: Thermocaproicibacter melissae (Prokaryotes > Bacteria > Clostridia > Thermocaproicibacter)
Projected from a reference pathway through KEGG orthologs, so not all of it need apply to this organism.

Genes:
  recJ (NOG13_05630): single-stranded-DNA-specific exonuclease RecJ [K07462; EC 3.1.-.-]
  NOG13_03130: single-stranded DNA-binding protein [K03111]
  NOG13_04835: single-stranded DNA-binding protein [K03111]
  recF (NOG13_01670): DNA replication/repair protein RecF [K03629]
  recO (NOG13_02285): DNA repair protein RecO [K03584]
  recR (NOG13_08940): recombination mediator RecR [K06187]
  recA (NOG13_07350): recombinase RecA [K03553]
  polA (NOG13_00090): DNA polymerase I [K02335; EC 2.7.7.7]
  ruvA (NOG13_06625): Holliday junction branch migration protein RuvA [K03550]
  ruvB (NOG13_06620): Holliday junction branch migration DNA helicase RuvB [K03551; EC 5.6.2.4]
  ruvC (NOG13_06630): crossover junction endodeoxyribonuclease RuvC [K01159; EC 3.1.21.10]
  recG (NOG13_05835): ATP-dependent DNA helicase RecG [K03655; EC 5.6.2.4]
  NOG13_05700: ATP-dependent RecD-like DNA helicase [K03581; EC 3.1.11.5]
  NOG13_08685: DNA polymerase III subunit alpha [K02337; EC 2.7.7.7]
  NOG13_03885: PolC-type DNA polymerase III [K03763; EC 2.7.7.7]
  dnaN (NOG13_01680): DNA polymerase III subunit beta [K02338; EC 2.7.7.7]
  dnaX (NOG13_08950): DNA polymerase III subunit gamma/tau [K02343; EC 2.7.7.7]
  holA (NOG13_05725): DNA polymerase III subunit delta [K02340; EC 2.7.7.7]
  priA (NOG13_04995): primosomal protein N' [K04066; EC 5.6.2.4]

The pathway described above: Homologous recombination - Thermocaproicibacter melissae
KEGG pathway tmel03440
Class: Genetic Information Processing > Replication and repair

Homologous recombination (HR) is essential for the accurate repair of DNA double-strand breaks (DSBs), potentially lethal lesions. HR takes place in the late S-G2 phase of the cell cycle and involves the generation of a single-stranded region of DNA, followed by strand invasion, formation of a Holliday junction, DNA synthesis using the intact strand as a template, branch migration and resolution. It is investigated that RecA/Rad51 family proteins play a central role. The breast cancer susceptibility protein Brca2 and the RecQ helicase BLM (Bloom syndrome mutated) are tumor suppressors that maintain genome integrity, at least in part, through HR.
